A KEGG organism pathway
Organism: Sphingobacterium mizutaii (Prokaryotes > Bacteria > Bacteroidota > Sphingobacterium)
The steps and any description are KEGG's general ones. This genome's genes are matched to them by orthology.
Only part of this genome's gene assignments is listed here.

## Genes
* mraY (4412673_03097): Phospho-N-acetylmuramoyl-pentapeptide-transferase [K01000; EC 2.7.8.13]
* alr (4412673_02242): Alanine racemase [K01798; EC 5.1.1.1, 6.3.2.10]
* ddl (4412673_03058): D-alanine--D-alanine ligase [K01921; EC 6.3.2.4]
* murF (4412673_00166): UDP-N-acetylmuramoyl-tripeptide--D-alanyl-D-alanine ligase [K01929; EC 6.3.2.10]
* murG (4412673_03094): UDP-N-acetylglucosamine--N-acetylmuramyl-(pentapeptide) pyrophosphoryl-undecaprenol N-acetylglucosamine transferase [K02563; EC 2.4.1.227]
* vanX (4412673_03003): D-alanyl-D-alanine dipeptidase [K08641; EC 3.4.13.22]

Name of this pathway: Vancomycin resistance - Sphingobacterium mizutaii
KEGG pathway smiz01502
Class: Human Diseases > Drug resistance: antimicrobial
